EMBL GEMs Halomonas shengliensis CGMCC 1 6444: Carbohydrates and related molecules
Organism: Halomonas shengliensis CGMCC 1 6444
8 reactions and 5 genes.
The model file names no subsystems; reactions are grouped by the subsystem or pathway that their identifiers have in BiGG, VMH, KEGG or MetaCyc, so a group may be only a fragment of its pathway.

1. Alpha amylase (AAMYL_1), EC 3.2.1.1
   Starch -> Dextrin  (extracellular space)
   Genes: WP_089676351.1

2. Aldehyde dehydrogenase  propanal  NAD (ALDD3)
   H2O + NAD+ + Propanal -> 2 H+ + NADH + Propionate (n-C3:0)  (cytosol)
   Genes: WP_089676299.1 or WP_089680713.1

3. Aldehyde dehydrogenase  aminoacetaldehyde  NAD (ALDD31_1)
   H2O + NAD+ + Aminoacetaldehyde -> Glycine + H+ + NADH  (cytosol)
   Genes: WP_089676299.1 or WP_089680713.1

4. Aldehyde dehydrogenase  hexanal  NAD (ALDD6), EC 1.2.1.3, 1.2.1.36, 1.2.1.48
   H2O + NAD+ + Hexanal -> 2 H+ + Hexanoate (n-C6:0) + NADH  (cytosol)
   Genes: WP_089676299.1 or WP_089680713.1

5. Glyoxalate carboligase (GLXCBL), EC 4.1.1.47
   2 Glyoxylate + H+ -> CO2 + 2 Hydroxy 3 oxopropanoate  (cytosol)

6. 2 hydroxy 3 oxopropionate reductase  NAD (HOXPRx), EC 1.1.1, 1.1.1.60
   (R)-Glycerate + NAD+ <-> H+ + NADH + 2 Hydroxy 3 oxopropanoate  (cytosol)
   Genes: WP_089681008.1

7. Inositol catabolic reactions  lumped (INSCR)
   ATP + 2-Inosose -> ADP + Dihydroxyacetone phosphate + 2 H+ + Malonate semialdehyde  (cytosol)

8. Maltodextrin glucosidase  dextrin (MLTG6)
   2 H2O + Dextrin -> 2 D-Glucose  (cytosol)
   Genes: WP_089676883.1

Genes: WP_089676351.1, WP_089676299.1, WP_089680713.1, WP_089681008.1, WP_089676883.1